One subsystem of EMBL GEMs Agromyces italicus DSM 16388, a genome-scale metabolic model of Agromyces italicus DSM 16388: 4 reactions and 3 genes.
The model file names no subsystems; reactions are grouped by the subsystem or pathway that their identifiers have in BiGG, VMH, KEGG or MetaCyc, so a group may be only a fragment of its pathway.

reaction | equation | compartment | EC | gene rule | PMID
Fatty acid  CoA ligase  hexadecanoate | ATP + CoA + Hexadecanoate (n-C16:0) -> AMP + Palmitoyl-CoA (n-C16:0CoA) + Diphosphate | cytosol | 6.2.1.3 | WP_022888795.1 or WP_022889996.1 or WP_026378740.1 | -
Fatty acid  CoA ligase  hexadecenoate | ATP + CoA + Hexadecenoate (n-C16:1) -> AMP + Hexadecenoyl-CoA (n-C16:1CoA) + Diphosphate | cytosol | - | WP_022888795.1 or WP_022889996.1 | -
Fatty acid  CoA ligase  octadecanoate | ATP + CoA + Octadecanoate (n-C18:0) -> AMP + Diphosphate + Stearoyl-CoA (n-C18:0CoA) | cytosol | 6.2.1.3 | - | -
Fatty acid  CoA ligase  octadecenoate | ATP + CoA + Octadecenoate (n-C18:1) -> AMP + Octadecenoyl-CoA (n-C18:1CoA) + Diphosphate | cytosol | - | WP_022888795.1 or WP_022889996.1 | -

Genes: WP_022888795.1, WP_022889996.1, WP_026378740.1

Subsystem: Fatty acid activation